# Photosynthesis > photophosphorylation > photosystem II > photosynthetic acclimation > regulatory phosphorylation > protein kinase (STN8)

Organism: Manihot esculenta
Source: MapMan bin assignment (MapMan store resource 540)

Genes assigned to this bin (1):
- LOC110622445 (serine/threonine-protein kinase STN8, chloroplastic)

Identifier: 1.1.1.5.1.2
Parent bin: Photosynthesis > photophosphorylation > photosystem II > photosynthetic acclimation > regulatory phosphorylation
